Organism: Loktanella salsilacus. Proteins placed by automatic annotation (unreviewed entries).

Sub-pathway: malonyl-CoA from acetyl-CoA
Step 1 of 1: biotin carboxylase (EC 6.3.4.14). Genes: SAMN04488004_101204 (A0A1I4BXK4)
  N(6)-biotinyl-L-lysyl-[protein] + hydrogencarbonate + ATP = N(6)-carboxybiotinyl-L-lysyl-[protein] + ADP + phosphate + H(+) [RHEA:13501]
Step 1 of 1: acetyl-CoA carboxytransferase (EC 2.1.3.15). Genes: accD (SAMN04488004_105169, A0A1I4DZB6), accA (SAMN04488004_12150, A0A1I4I1N2)
  N(6)-carboxybiotinyl-L-lysyl-[protein] + acetyl-CoA = N(6)-biotinyl-L-lysyl-[protein] + malonyl-CoA [RHEA:54728]

Pathway: malonyl-CoA biosynthesis (lipid metabolism) in Loktanella salsilacus.
